Pathway: Cysteine and methionine metabolism - Akkermansia massiliensis
KEGG pathway amak00270
Organism: Akkermansia massiliensis (Prokaryotes > Bacteria > Verrucomicrobiota > Akkermansia)
Derived from the reference map by orthology, which does not show that the pathway is active here.
Class: Metabolism > Amino acid metabolism

[Cysteine biosynthesis, serine => cysteine (module M00021, complete in this genome)]
(1) L-Serine <=> O-Acetyl-L-serine. L-Serine + Acetyl-CoA <=> O-Acetyl-L-serine + CoA (R00586, EC 2.3.1.30). Catalysed by serine O-acetyltransferase: cysE (J5W79_03210).
(2) O-Acetyl-L-serine + Hydrogen sulfide => L-Cysteine. O-Acetyl-L-serine + Hydrogen sulfide <=> L-Cysteine + Acetate (R00897, EC 2.5.1.47). Catalysed by cysteine synthase: cysK (J5W79_10845).

[Methionine biosynthesis, aspartate => homoserine => methionine (module M00017, partly present)]
(1) L-Aspartate => 4-Phospho-L-aspartate. ATP + L-Aspartate <=> ADP + 4-Phospho-L-aspartate (R00480, EC 2.7.2.4). Catalysed by aspartate kinase: J5W79_11080.
(2) 4-Phospho-L-aspartate => L-Aspartate 4-semialdehyde. L-Aspartate 4-semialdehyde + Orthophosphate + NADP+ <=> 4-Phospho-L-aspartate + NADPH + H+ (R02291, EC 1.2.1.11). Catalysed by aspartate-semialdehyde dehydrogenase: J5W79_03455.
(3) L-Aspartate 4-semialdehyde <=> L-Homoserine. L-Homoserine + NAD+ <=> L-Aspartate 4-semialdehyde + NADH + H+ (R01773, EC 1.1.1.3). Catalysed by homoserine dehydrogenase: J5W79_11085. Alternatively: L-Homoserine + NADP+ <=> L-Aspartate 4-semialdehyde + NADPH + H+ (R01775, EC 1.1.1.3). Catalysed by homoserine dehydrogenase: J5W79_11085.
(4) L-Homoserine <=> O-Succinyl-L-homoserine. Succinyl-CoA + L-Homoserine <=> CoA + O-Succinyl-L-homoserine (R01777, EC 2.3.1.46). Catalysed by homoserine O-acetyltransferase/O-succinyltransferase: metX (J5W79_08880).
(5) O-Succinyl-L-homoserine => L-Cystathionine. Reaction R03260. No gene is listed for this step.
(6) From the product of step 3: L-Homoserine => O-Phospho-L-homoserine. Reaction R01771. No gene is listed for this step.
(7) O-Phospho-L-homoserine => L-Cystathionine. Reaction R13363. No gene is listed for this step.
(8) L-Cystathionine => L-Homocysteine. L-Cystathionine + H2O <=> L-Homocysteine + Ammonia + Pyruvate (R01286, EC 4.4.1.13). Catalysed by cysteine-S-conjugate beta-lyase: J5W79_12005, J5W79_12390.
(9) L-Homocysteine => L-Methionine. 5-Methyltetrahydrofolate + L-Homocysteine <=> Tetrahydrofolate + L-Methionine (R00946, EC 2.1.1.13). Catalysed by 5-methyltetrahydrofolate--homocysteine methyltransferase: metH (J5W79_11105).

[Methionine degradation (module M00035, partly present)]
(1) L-Methionine => S-Adenosyl-L-methionine. Orthophosphate + Diphosphate + S-Adenosyl-L-methionine <=> ATP + L-Methionine + H2O (R00177, EC 2.5.1.6). Catalysed by S-adenosylmethionine synthetase: J5W79_04470.
(2) S-Adenosyl-L-methionine => S-Adenosyl-L-homocysteine. S-Adenosyl-L-methionine + DNA cytosine <=> S-Adenosyl-L-homocysteine + 5-Methylcytosine in DNA (R04858, EC 2.1.1.37). Catalysed by DNA (cytosine-5)-methyltransferase 1: dcm (J5W79_07105).
(3) S-Adenosyl-L-homocysteine => L-Homocysteine. S-Adenosyl-L-homocysteine + H2O <=> Adenosine + L-Homocysteine (R00192, EC 3.13.2.1). Catalysed by adenosylhomocysteinase: J5W79_04465, J5W79_05920.
(4) L-Serine + L-Homocysteine => L-Cystathionine. Reaction R01290. No gene is listed for this step.

[Further reactions]
- 5'-Methylthioadenosine => S-Methyl-5-thio-D-ribose 1-phosphate. 5'-Methylthioadenosine + Orthophosphate <=> Adenine + S-Methyl-5-thio-D-ribose 1-phosphate (R01402, EC 2.4.2.28). Catalysed by purine-nucleoside/S-methyl-5'-thioadenosine phosphorylase / adenosine deaminase: J5W79_08670.
- Methanethiol => L-Methionine. O-Acetyl-L-homoserine + Methanethiol <=> L-Methionine + Acetate (R00651, EC 2.5.1.49). Catalysed by O-acetylhomoserine (thiol)-lyase: J5W79_06060, J5W79_10850.
- 5'-Methylthioadenosine => 5'-S-Methyl-5'-thioinosine. 5'-Methylthioadenosine + H2O <=> 5'-S-Methyl-5'-thioinosine + Ammonia (R09660, EC 3.5.4.31). Catalysed by 5-methylthioadenosine/S-adenosylhomocysteine deaminase: J5W79_09870.
- S-Inosyl-L-homocysteine => S-Adenosyl-L-homocysteine. S-Adenosyl-L-homocysteine + H2O <=> S-Inosyl-L-homocysteine + Ammonia (R00193, EC 3.5.4.28). Catalysed by 5-methylthioadenosine/S-adenosylhomocysteine deaminase: J5W79_09870.
- L-Homoserine => O-Acetyl-L-homoserine. Acetyl-CoA + L-Homoserine <=> CoA + O-Acetyl-L-homoserine (R01776, EC 2.3.1.31). Catalysed by homoserine O-acetyltransferase/O-succinyltransferase: metX.
- O-Acetyl-L-homoserine => L-Homocysteine. O-Acetyl-L-homoserine + Hydrogen sulfide <=> L-Homocysteine + Acetate (R01287, EC 2.5.1.49). Catalysed by O-acetylhomoserine (thiol)-lyase: J5W79_06060, J5W79_10850.
- O-Acetyl-L-homoserine => L-Homocysteine. O-Acetyl-L-homoserine + Thiosulfate + Thioredoxin + H+ <=> L-Homocysteine + Sulfite + Thioredoxin disulfide + Acetate (R02026). Catalysed by O-acetylhomoserine (thiol)-lyase: J5W79_06060, J5W79_10850.
- 2-Oxobutanoate <=> (S)-2-Aminobutanoate. (S)-2-Aminobutanoate + 2-Oxoglutarate <=> 2-Oxobutanoate + L-Glutamate (R10991, EC 2.6.1.42). Catalysed by branched-chain amino acid aminotransferase: ilvE (J5W79_06445).
- L-Cysteine <=> Pyruvate. L-Cysteine + H2O <=> Hydrogen sulfide + Pyruvate + Ammonia (R00782, EC 4.4.1.13). Catalysed by cysteine-S-conjugate beta-lyase: J5W79_12005, J5W79_12390.
- 3-Sulfino-L-alanine => 3-Sulfinylpyruvate. 3-Sulfino-L-alanine + 2-Oxoglutarate <=> 3-Sulfinylpyruvate + L-Glutamate (R02619, EC 2.6.1.1). Catalysed by aspartate aminotransferase: J5W79_09290.
- L-Cysteine <=> Mercaptopyruvate. L-Cysteine + 2-Oxoglutarate <=> Mercaptopyruvate + Glutamate (R00896, EC 2.6.1.1). Catalysed by aspartate aminotransferase: J5W79_09290.
- L-Cysteate <=> 3-Sulfopyruvate. L-Cysteate + 2-Oxoglutarate <=> 3-Sulfopyruvate + L-Glutamate (R02433, EC 2.6.1.1). Catalysed by aspartate aminotransferase: J5W79_09290.
- L-Cystine => Thiocysteine. L-Cystine + H2O <=> Pyruvate + Ammonia + Thiocysteine (R02408, EC 4.4.1.13). Catalysed by cysteine-S-conjugate beta-lyase: J5W79_12005, J5W79_12390.
- L-Serine => Dehydroalanine. L-Serine <=> Dehydroalanine + H2O (R00590, EC 4.3.1.17). Catalysed by L-serine dehydratase: J5W79_03445.
- 3-Phosphonooxypyruvate <=> 3-Phospho-D-glycerate. 3-Phospho-D-glycerate + NAD+ <=> 3-Phosphonooxypyruvate + NADH + H+ (R01513, EC 1.1.1.95). Catalysed by D-3-phosphoglycerate dehydrogenase / 2-oxoglutarate reductase: J5W79_06585.
- O-Phospho-L-serine => L-Cysteine. O-Phospho-L-serine + Hydrogen sulfide <=> L-Cysteine + Orthophosphate (R07274, EC 2.5.1.47). Catalysed by cysteine synthase: cysK.
- (2R)-3-Sulfolactate <=> 3-Sulfopyruvate. (2R)-3-Sulfolactate + NAD+ <=> 3-Sulfopyruvate + NADH + H+ (R07136, EC 1.1.1.37). Catalysed by malate dehydrogenase: J5W79_08155.

[Modules complete in this genome]
- Cysteine biosynthesis, serine => cysteine (M00021)
